Histidine metabolism - Chitinophaga caseinilytica KACC 19118
KEGG pathway cnca00340
Organism: Chitinophaga caseinilytica KACC 19118
Projected from a reference pathway through KEGG orthologs, so not all of it need apply to this organism.
Only part of this genome's gene assignments is listed here.
Class: Metabolism > Amino acid metabolism

## Reactions
- D-erythro-1-(Imidazol-4-yl)glycerol 3-phosphate => 3-(Imidazol-4-yl)-2-oxopropyl phosphate. D-erythro-1-(Imidazol-4-yl)glycerol 3-phosphate <=> 3-(Imidazol-4-yl)-2-oxopropyl phosphate + H2O (R03457, EC 4.2.1.19). Catalysed by imidazoleglycerol-phosphate dehydratase / histidinol-phosphatase: hisB (WJU22_25695).
- 3-(Imidazol-4-yl)-2-oxopropyl phosphate <=> L-Histidinol phosphate. L-Histidinol phosphate + 2-Oxoglutarate <=> 3-(Imidazol-4-yl)-2-oxopropyl phosphate + L-Glutamate (R03243, EC 2.6.1.9). Catalysed by histidinol-phosphate aminotransferase: hisC (WJU22_25700).
- L-Histidinol phosphate => L-Histidinol. L-Histidinol phosphate + H2O <=> L-Histidinol + Orthophosphate (R03013, EC 3.1.3.15). Catalysed by imidazoleglycerol-phosphate dehydratase / histidinol-phosphatase: hisB.
- Urocanate => 4-Imidazolone-5-propanoate. 4-Imidazolone-5-propanoate <=> Urocanate + H2O (R02914, EC 4.2.1.49). Catalysed by urocanate hydratase: hutU (WJU22_11550).
